L-leucine biosynthesis in Streptomyces phaeolivaceus

Class: Amino-acid biosynthesis. Proteins placed by automatic annotation (unreviewed entries).

Sub-pathway: L-leucine from 3-methyl-2-oxobutanoate
Step 1 of 4: 2-isopropylmalate synthase (EC 2.3.3.13). Genes: leuA (F9278_13760, A0A5P8K1U7)
  3-methyl-2-oxobutanoate + acetyl-CoA + H2O = (2S)-2-isopropylmalate + CoA + H(+) [RHEA:21524]
Step 2 of 4: 3-isopropylmalate dehydratase (EC 4.2.1.33). Genes: leuC (F9278_35170, A0A5P8KCN4), leuD (F9278_35175, A0A5P8KDE0)
  (2R,3S)-3-isopropylmalate = (2S)-2-isopropylmalate [RHEA:32287]
Step 3 of 4: 3-isopropylmalate dehydrogenase (EC 1.1.1.85). Genes: leuB (F9278_35005, A0A5P8KB86)
  (2R,3S)-3-isopropylmalate + NAD(+) = 4-methyl-2-oxopentanoate + CO2 + NADH [RHEA:32271]
Step 4 of 4: branched-chain-amino-acid transaminase (EC 2.6.1.42). Genes: F9278_35010 (A0A5P8KC07)
  L-leucine + 2-oxoglutarate = 4-methyl-2-oxopentanoate + L-glutamate [RHEA:18321]
  L-valine + 2-oxoglutarate = 3-methyl-2-oxobutanoate + L-glutamate [RHEA:24813]
  L-isoleucine + 2-oxoglutarate = (S)-3-methyl-2-oxopentanoate + L-glutamate [RHEA:24801]
